Threonine biosynthesis in Kiritimatiella glycovorans L21-Fru-AB

Genome GCF_001017655.1 (Other_Bacteria); 1 of 3 orthologous groups present.

- ThrC, Threonine synthase (COG0498; EC 4.2.3.1): L21SP4_RS04060 (WP_052881461.1, 468 aa)
  O-phospho-L-homoserine + H2O = L-threonine + phosphate
Not found in this genome: ThrB (COG0083), SrkA (COG2334)
